One subsystem of EMBL GEMs Kiritimatiella glycovorans L21 Fru AB, a genome-scale metabolic model of Kiritimatiella glycovorans L21 Fru AB: 23 reactions and 25 genes.
The model file names no subsystems; reactions are grouped by the subsystem or pathway that their identifiers have in BiGG, VMH, KEGG or MetaCyc, so a group may be only a fragment of its pathway.

1. 3-deoxy-D-arabino-heptulosonate 7-phosphate synthetase, EC 2.5.1.54
   D-Erythrose 4-phosphate + H2O + Phosphoenolpyruvate => 2-Dehydro-3-deoxy-D-arabino-heptonate 7-phosphate + Phosphate  (cytosol)
   Genes: WP_052881629.1

2. 3-dehydroquinate synthase, EC 4.2.3.4
   2-Dehydro-3-deoxy-D-arabino-heptonate 7-phosphate => 3-Dehydroquinate + Phosphate  (cytosol)
   Genes: WP_052881513.1

3. 3-dehydroquinate dehydratase, irreversible, EC 4.2.1.10
   3-Dehydroquinate => 3-Dehydroshikimate + H2O  (cytosol)
   Genes: WP_052881277.1

4. Shikimate dehydrogenase, EC 1.1.1.282
   3-Dehydroshikimate + H+ + NADPH <=> NADP+ + Shikimate  (cytosol)
   Genes: WP_052881178.1

5. Shikimate kinase, EC 2.7.1.71
   ATP + Shikimate => ADP + H+ + Shikimate 5-phosphate  (cytosol)
   Genes: WP_052881210.1 or WP_052881261.1

6. 3-phosphoshikimate 1-carboxyvinyltransferase, EC 2.5.1.19
   Phosphoenolpyruvate + Shikimate 5-phosphate <=> 5-O-(1-Carboxyvinyl)-3-phosphoshikimate + Phosphate  (cytosol)
   Genes: WP_052881631.1

7. Chorismate synthase, EC 4.2.3.5
   5-O-(1-Carboxyvinyl)-3-phosphoshikimate => Chorismate + Phosphate  (cytosol)
   Genes: WP_052880773.1

8. Anthranilate synthase, EC 4.1.3.27
   Chorismate + L-Glutamine => Anthranilate + L-Glutamate + H+ + Pyruvate  (cytosol)
   Genes: WP_052881254.1 or (WP_052881253.1 and WP_052881254.1)

9. Anthranilate phosphoribosyltransferase, EC 2.4.2.18
   Anthranilate + 5-Phospho-alpha-D-ribose 1-diphosphate => Diphosphate + N-(5-Phospho-D-ribosyl)anthranilate  (cytosol)
   Genes: WP_052881254.1 or WP_052882248.1

10. Phosphoribosylanthranilate isomerase (irreversible), EC 5.3.1.24
   N-(5-Phospho-D-ribosyl)anthranilate => 1-(2-Carboxyphenylamino)-1-deoxy-D-ribulose 5-phosphate  (cytosol)
   Genes: WP_082116418.1

11. Indole-3-glycerol-phosphate synthase, EC 4.1.1.48
   1-(2-Carboxyphenylamino)-1-deoxy-D-ribulose 5-phosphate + H+ => C'-(3-Indolyl)-glycerol 3-phosphate + CO2 + H2O  (cytosol)
   Genes: WP_082116714.1

12. Tryptophan synthase (indoleglycerol phosphate), EC 4.2.1.20
   C'-(3-Indolyl)-glycerol 3-phosphate + L-Serine => Glyceraldehyde 3-phosphate + H2O + L-Tryptophan  (cytosol)
   Genes: WP_052880916.1 and WP_082116608.1

13. Tryptophan synthase (indoleglycerol phosphate), EC 4.2.1.20
   C'-(3-Indolyl)-glycerol 3-phosphate => Glyceraldehyde 3-phosphate + Indole  (cytosol)
   Genes: WP_082116608.1

14. Tryptophan synthase (indole), EC 4.2.1.20
   Indole + L-Serine => H2O + L-Tryptophan  (cytosol)
   Genes: WP_052880916.1

15. Phenylalanine transaminase, EC 2.6.1.9
   2-Oxoglutarate + L-Phenylalanine <=> L-Glutamate + Phenylpyruvate  (cytosol)
   Genes: WP_052880777.1 or WP_052880993.1 or WP_052881628.1 or WP_052882448.1 or WP_052882509.1 or WP_052883024.1

16. Tyrosine transaminase, EC 2.6.1.1, 2.6.1.5, 2.6.1.57
   2-Oxoglutarate + L-Tyrosine <=> 3-(4-Hydroxyphenyl)pyruvate + L-Glutamate  (cytosol)
   Genes: WP_052880777.1 or WP_052880993.1 or WP_052881628.1 or WP_052882448.1 or WP_052882509.1 or WP_052883024.1

17. Indolepyruvate ferredoxin oxidoreductase (hydroxyphenylpyvurate)
   3-(4-Hydroxyphenyl)pyruvate + CoA + Ferredoxin (oxidized form 4:2) <=> CO2 + H+ + 4 Hydroxyphenylacetyl CoA C29H42N7O18P3S + Ferredoxin (reduced form 4:2)  (cytosol)
   Genes: WP_052881205.1 and WP_052881206.1

18. Indolepyruvate ferredoxin oxidoreductase (phenylpyvurate)
   CoA + Phenylpyruvate + Ferredoxin (oxidized form 4:2) <=> CO2 + H+ + Phenylacetyl-CoA + Ferredoxin (reduced form 4:2)  (cytosol)
   Genes: WP_052881205.1 and WP_052881206.1

19. Indolepyruvate ferredoxin oxidoreductase
   CoA + Indolepyruvate + Ferredoxin (oxidized form 4:2) <=> CO2 + H+ + Ferredoxin (reduced form 4:2) + S-2-(indol-3-yl)acetyl-CoA  (cytosol)
   Genes: WP_052881205.1 and WP_052881206.1

20. Chorismate mutase, EC 5.4.99.5
   Chorismate => Prephenate  (cytosol)
   Genes: WP_052881627.1

21. Prephenate dehydrogenase, EC 1.3.1.12
   NAD+ + Prephenate => 3-(4-Hydroxyphenyl)pyruvate + CO2 + NADH  (cytosol)
   Genes: WP_052881630.1 or WP_052881631.1

22. Prephenate dehydratase, EC 4.2.1.91
   H+ + Prephenate => CO2 + H2O + Phenylpyruvate  (cytosol)
   Genes: WP_052881627.1

23. Indole 3 pyruvate decarboxylase, EC 4.1.1.74
   H+ + Indolepyruvate <=> CO2 + Indole 3 acetaldehyde  (cytosol)

Subsystem: Tyrosine, Tryptophan, and Phenylalanine Metabolism